Pathway: Peptidoglycan biosynthesis - Conchiformibius kuhniae
KEGG pathway ckh00550
Organism: Conchiformibius kuhniae (Prokaryotes > Bacteria > Betaproteobacteria > Conchiformibius)
Projected from a reference pathway through KEGG orthologs, so not all of it need apply to this organism.
Class: Metabolism > Glycan biosynthesis and metabolism

Peptidoglycan is a macromolecule made of long aminosugar strands cross-linked by short peptides. It forms the cell wall in bacteria surrounding the cytoplasmic membrane. The glycan strands are typically comprised of repeating N-acetylglucosamine (GlcNAc) and N-acetylmuramic acid (MurNAc) disaccharides. Each MurNAc is linked to a peptide of three to five amino acid residues. Disaccharide subunits are first assembled on the cytoplasmic side of the bacterial membrane on a polyisoprenoid anchor (lipid I and II). Polymerization of disaccharide subunits by transglycosylases and cross-linking of glycan strands by transpeptidases occur on the other side of the membrane. Bacterial cell wall biosynthesis inhibitors form a major class of antibiotics.

## Reactions
* UDP-N-acetyl-3-(1-carboxyvinyl)-D-glucosamine => UDP-N-acetylmuramate. UDP-N-acetylmuramate + NAD+ <=> UDP-N-acetyl-3-(1-carboxyvinyl)-D-glucosamine + NADH + H+ (R03191, EC 1.3.1.98). Catalysed by UDP-N-acetylmuramate dehydrogenase: murB (LVJ77_07670).
* UDP-N-acetylmuramoyl-L-alanine => UDP-N-acetylmuramoyl-L-alanyl-D-glutamate. ATP + UDP-N-acetylmuramoyl-L-alanine + D-Glutamate <=> ADP + Orthophosphate + UDP-N-acetylmuramoyl-L-alanyl-D-glutamate (R02783, EC 6.3.2.9). Catalysed by UDP-N-acetylmuramoylalanine--D-glutamate ligase: murD (LVJ77_00260).
* UDP-N-acetylmuramoyl-L-alanyl-gamma-D-glutamyl-L-lysine + D-Alanyl-D-alanine => UDPMurNAc(oyl-L-Ala-D-gamma-Glu-L-Lys-D-Ala-D-Ala). ATP + UDP-N-acetylmuramoyl-L-alanyl-gamma-D-glutamyl-L-lysine + D-Alanyl-D-alanine <=> ADP + Orthophosphate + UDPMurNAc(oyl-L-Ala-D-gamma-Glu-L-Lys-D-Ala-D-Ala) (R04573, EC 6.3.2.10). Catalysed by UDP-N-acetylmuramoyl-tripeptide--D-alanyl-D-alanine ligase: murF (LVJ77_00245).
* MurAc(oyl-L-Ala-D-gamma-Glu-L-Lys-D-Ala-D-Ala)-diphospho-undecaprenol => Undecaprenyl-diphospho-N-acetylmuramoyl-(N-acetylglucosamine)-L-alanyl-gamma-D-glutamyl-L-lysyl-D-alanyl-D-alanine. MurAc(oyl-L-Ala-D-gamma-Glu-L-Lys-D-Ala-D-Ala)-diphospho-undecaprenol + UDP-N-acetyl-alpha-D-glucosamine <=> Undecaprenyl-diphospho-N-acetylmuramoyl-(N-acetylglucosamine)-L-alanyl-gamma-D-glutamyl-L-lysyl-D-alanyl-D-alanine + UDP (R05662, EC 2.4.1.227). Catalysed by UDP-N-acetylglucosamine--N-acetylmuramyl-(pentapeptide) pyrophosphoryl-undecaprenol N-acetylglucosamine transferase: murG (LVJ77_00265).
* UDP-N-acetylmuramoyl-L-alanyl-gamma-D-glutamyl-meso-2,6-diaminopimelate + D-Alanyl-D-alanine => UDP-N-acetylmuramoyl-L-alanyl-D-glutamyl-6-carboxy-L-lysyl-D-alanyl-D-alanine. ATP + UDP-N-acetylmuramoyl-L-alanyl-gamma-D-glutamyl-meso-2,6-diaminopimelate + D-Alanyl-D-alanine <=> ADP + Orthophosphate + UDP-N-acetylmuramoyl-L-alanyl-D-glutamyl-6-carboxy-L-lysyl-D-alanyl-D-alanine (R04617, EC 6.3.2.10). Catalysed by UDP-N-acetylmuramoyl-tripeptide--D-alanyl-D-alanine ligase: murF.
* Undecaprenyl-diphospho-N-acetylmuramoyl-L-alanyl-D-glutamyl-meso-2,6-diaminopimeloyl-D-alanyl-D-alanine => Undecaprenyl-diphospho-N-acetylmuramoyl-(N-acetylglucosamine)-L-alanyl-D-glutamyl-meso-2,6-diaminopimeloyl-D-alanyl-D-alanine. Undecaprenyl-diphospho-N-acetylmuramoyl-L-alanyl-D-glutamyl-meso-2,6-diaminopimeloyl-D-alanyl-D-alanine + UDP-N-acetyl-alpha-D-glucosamine <=> Undecaprenyl-diphospho-N-acetylmuramoyl-(N-acetylglucosamine)-L-alanyl-D-glutamyl-meso-2,6-diaminopimeloyl-D-alanyl-D-alanine + UDP (R05032, EC 2.4.1.227). Catalysed by UDP-N-acetylglucosamine--N-acetylmuramyl-(pentapeptide) pyrophosphoryl-undecaprenol N-acetylglucosamine transferase: murG.
* UDP-N-acetyl-3-(1-carboxyvinyl)-D-glucosamine => UDP-N-acetylmuramate. UDP-N-acetylmuramate + NADP+ <=> UDP-N-acetyl-3-(1-carboxyvinyl)-D-glucosamine + NADPH + H+ (R03192, EC 1.3.1.98). Catalysed by UDP-N-acetylmuramate dehydrogenase: murB.
* D-Alanine <=> D-Alanyl-D-alanine. ATP + 2 D-Alanine <=> ADP + Orthophosphate + D-Alanyl-D-alanine (R01150, EC 6.3.2.4). Catalysed by D-alanine-D-alanine ligase: LVJ77_04870.
* di-trans,poly-cis-Undecaprenyl diphosphate => di-trans,poly-cis-Undecaprenyl phosphate. di-trans,poly-cis-Undecaprenyl diphosphate + H2O <=> di-trans,poly-cis-Undecaprenyl phosphate + Orthophosphate (R05627, EC 3.6.1.27). Catalysed by undecaprenyl-diphosphatase: LVJ77_00600.

## Other genes on the map
* mtgA (LVJ77_11135): monofunctional biosynthetic peptidoglycan transglycosylase [K03814; EC 2.4.99.28]
